Glycolysis in Acaryochloris thomasi RCC1774

Class: Carbohydrate degradation. Proteins placed by automatic annotation (unreviewed entries).

Sub-pathway: D-glyceraldehyde 3-phosphate and glycerone phosphate from D-glucose
Step 2 of 4: glucose-6-phosphate isomerase (EC 5.3.1.9). Genes: tal_3 (C1752_07469, A0A2W1JAP6), pgi_1 (C1752_00343, A0A2W1JNX8)
  alpha-D-glucose 6-phosphate = beta-D-fructose 6-phosphate [RHEA:11816]
Step 3 of 4: 6-phosphofructokinase (EC 2.7.1.11). Genes: pfp_1 (C1752_03909, A0A2W1JN45)
  beta-D-fructose 6-phosphate + ATP = beta-D-fructose 1,6-bisphosphate + ADP + H(+) [RHEA:16109]
Step 4 of 4: fructose-bisphosphate aldolase (EC 4.1.2.13). Genes: fbaA (C1752_03418, A0A2W1JNY1)
  beta-D-fructose 1,6-bisphosphate = D-glyceraldehyde 3-phosphate + dihydroxyacetone phosphate [RHEA:14729]

Sub-pathway: D-glyceraldehyde 3-phosphate from glycerone phosphate
Step 1 of 1: triose-phosphate isomerase (EC 5.3.1.1). Genes: tpiA_1 (C1752_02079, A0A2W1JJG2)
  D-glyceraldehyde 3-phosphate = dihydroxyacetone phosphate [RHEA:18585]

Sub-pathway: pyruvate from D-glyceraldehyde 3-phosphate
Step 2 of 5: phosphoglycerate kinase (EC 2.7.2.3). Genes: pgk_1 (C1752_02306, A0A2W1JP32)
  (2R)-3-phosphoglycerate + ATP = (2R)-3-phospho-glyceroyl phosphate + ADP [RHEA:14801]
Step 3 of 5: phosphoglycerate mutase (2,3-diphosphoglycerate-dependent) (EC 5.4.2.11); phosphoglycerate mutase (2,3-diphosphoglycerate-independent) (EC 5.4.2.12). Genes: gpmI_1 (C1752_11507, A0A2W1JFQ3)
  (2R)-2-phosphoglycerate = (2R)-3-phosphoglycerate [RHEA:15901]
Step 4 of 5: phosphopyruvate hydratase (EC 4.2.1.11). Genes: eno_1 (C1752_00444, A0A2W1K0N3)
  (2R)-2-phosphoglycerate = phosphoenolpyruvate + H2O [RHEA:10164]
Step 5 of 5: pyruvate kinase (EC 2.7.1.40). Genes: pyk_2 (C1752_02870, A0A2W1JHH5), pyk_1 (C1752_01201, A0A2W1JLM2)
  pyruvate + ATP = phosphoenolpyruvate + ADP + H(+) [RHEA:18157]

Not placed at a step:
Other members. Genes: pfp_3 (C1752_08666, A0A2W1JNR4)
